Cagra.4003s0027 targets
Capsella grandiflora, PlantRegMap

Method: promoter scan with the factor's binding motif, no further support

Genes with the motif in their promoter (352):
Cagra.0003s0004, Cagra.0026s0022, Cagra.0043s0026, Cagra.0050s0008, Cagra.0050s0068, Cagra.0084s0022, Cagra.0084s0032, Cagra.0084s0053, Cagra.0090s0012, Cagra.0104s0003, Cagra.0104s0012, Cagra.0133s0095, Cagra.0139s0005, Cagra.0147s0050, Cagra.0147s0053, Cagra.0154s0008, Cagra.0154s0009, Cagra.0154s0019, Cagra.0154s0021, Cagra.0202s0040, Cagra.0216s0021, Cagra.0218s0004, Cagra.0218s0005, Cagra.0228s0022, Cagra.0248s0044,
Cagra.0248s0045, Cagra.0248s0055, Cagra.0248s0056, Cagra.0248s0087, Cagra.0306s0002, Cagra.0389s0014, Cagra.0402s0001, Cagra.0402s0002, Cagra.0407s0006, Cagra.0407s0007, Cagra.0417s0017, Cagra.0417s0019, Cagra.0448s0030, Cagra.0456s0010, Cagra.0463s0008, Cagra.0495s0077, Cagra.0531s0001, Cagra.0542s0004, Cagra.0568s0010, Cagra.0568s0035, Cagra.0568s0069, Cagra.0568s0070, Cagra.0568s0113, Cagra.0569s0002, Cagra.0570s0028,
Cagra.0570s0040, Cagra.0578s0009, Cagra.0605s0023, Cagra.0605s0054, Cagra.0605s0062, Cagra.0605s0063, Cagra.0605s0106, Cagra.0609s0002, Cagra.0612s0026, Cagra.0612s0108, Cagra.0618s0005, Cagra.0622s0003, Cagra.0629s0003, Cagra.0629s0012, Cagra.0645s0010, Cagra.0664s0004, Cagra.0664s0016, Cagra.0664s0017, Cagra.0664s0059, Cagra.0686s0020, Cagra.0686s0058, Cagra.0690s0044, Cagra.0690s0051, Cagra.0690s0054, Cagra.0691s0007,
Cagra.0716s0077, Cagra.0779s0015, Cagra.0792s0005, Cagra.0792s0006, Cagra.0824s0111, Cagra.0834s0038, Cagra.0834s0039, Cagra.0844s0013, Cagra.0860s0004, Cagra.0860s0016, Cagra.0888s0009, Cagra.0891s0012, Cagra.0894s0013, Cagra.0897s0030, Cagra.0897s0067, Cagra.0906s0022, Cagra.0925s0068, Cagra.0926s0003, Cagra.0926s0057, Cagra.0926s0071, Cagra.0990s0001, Cagra.0993s0018, Cagra.0998s0022, Cagra.10066s0001, Cagra.10290s0005,
Cagra.1036s0003, Cagra.1036s0023, Cagra.1036s0054, Cagra.1036s0055, Cagra.1062s0013, Cagra.1080s0001, Cagra.1080s0016, Cagra.1085s0064, Cagra.1085s0084, Cagra.11026s0002, Cagra.1111s0021, Cagra.1111s0026, Cagra.1113s0002, Cagra.11220s0006, Cagra.11315s0007, Cagra.11446s0001, Cagra.1148s0021, Cagra.1189s0034, Cagra.1202s0002, Cagra.1209s0006, Cagra.1226s0092, Cagra.12438s0005, Cagra.1249s0005, Cagra.13063s0001, Cagra.1365s0105,
Cagra.1383s0002, Cagra.14002s0008, Cagra.1401s0001, Cagra.1418s0008, Cagra.1443s0004, Cagra.1443s0011, Cagra.1443s0015, Cagra.14795s0001, Cagra.1504s0065, Cagra.1517s0006, Cagra.1517s0007, Cagra.1535s0008, Cagra.1562s0031, Cagra.1562s0033, Cagra.1562s0036, Cagra.1595s0015, Cagra.15990s0001, Cagra.16178s0002, Cagra.1629s0085, Cagra.1629s0089, Cagra.1637s0012, Cagra.1642s0052, Cagra.1671s0114, Cagra.1671s0190, Cagra.1671s0191,
Cagra.1671s0200, Cagra.1671s0224, Cagra.1671s0225, Cagra.1671s0226, Cagra.1671s0262, Cagra.1671s0313, Cagra.1671s0366, Cagra.1671s0375, Cagra.1674s0003, Cagra.16763s0003, Cagra.1690s0004, Cagra.16943s0004, Cagra.1696s0020, Cagra.1704s0001, Cagra.1704s0002, Cagra.17176s0001, Cagra.1718s0003, Cagra.1725s0073, Cagra.1725s0108, Cagra.17591s0001, Cagra.17706s0001, Cagra.1772s0005, Cagra.1772s0016, Cagra.1777s0022, Cagra.1787s0003,
Cagra.1787s0006, Cagra.17927s0005, Cagra.1850s0036, Cagra.1873s0012, Cagra.19052s0001, Cagra.19062s0003, Cagra.1917s0020, Cagra.1945s0007, Cagra.1952s0002, Cagra.1954s0020, Cagra.1968s0009, Cagra.19733s0003, Cagra.1981s0022, Cagra.1981s0026, Cagra.20132s0007, Cagra.2026s0014, Cagra.20712s0001, Cagra.2097s0024, Cagra.2098s0038, Cagra.2104s0026, Cagra.2111s0001, Cagra.2117s0041, Cagra.2129s0006, Cagra.21329s0001, Cagra.2175s0027,
Cagra.2179s0009, Cagra.2179s0051, Cagra.2181s0003, Cagra.21902s0002, Cagra.2192s0013, Cagra.2230s0005, Cagra.2235s0028, Cagra.2235s0029, Cagra.2238s0011, Cagra.2238s0046, Cagra.2240s0027, Cagra.2252s0011, Cagra.22666s0002, Cagra.2310s0019, Cagra.2310s0020, Cagra.2356s0001, Cagra.2374s0032, Cagra.2374s0042, Cagra.2381s0009, Cagra.2381s0010, Cagra.2418s0025, Cagra.2438s0046, Cagra.2440s0001, Cagra.2460s0025, Cagra.2471s0007,
Cagra.2515s0045, Cagra.2520s0001, Cagra.2552s0007, Cagra.25917s0011, Cagra.26283s0004, Cagra.26506s0001, Cagra.2662s0007, Cagra.27134s0001, Cagra.27187s0001, Cagra.27443s0001, Cagra.27717s0001, Cagra.2826s0007, Cagra.2848s0008, Cagra.2848s0057, Cagra.2864s0008, Cagra.2935s0012, Cagra.2968s0009, Cagra.2968s0010, Cagra.3025s0007, Cagra.3126s0002, Cagra.3132s0028, Cagra.3138s0005, Cagra.3138s0006, Cagra.3138s0009, Cagra.3145s0008,
Cagra.3181s0013, Cagra.3264s0003, Cagra.3285s0003, Cagra.3325s0010, Cagra.3346s0003, Cagra.3348s0004, Cagra.3392s0001, Cagra.3402s0002, Cagra.3432s0002, Cagra.3517s0008, Cagra.3519s0020, Cagra.3527s0011, Cagra.3527s0054, Cagra.3628s0007, Cagra.3628s0014, Cagra.3641s0021, Cagra.3696s0001, Cagra.3704s0004, Cagra.3706s0010, Cagra.3802s0003, Cagra.3807s0025, Cagra.3823s0009, Cagra.3849s0001, Cagra.3910s0003, Cagra.3954s0005,
Cagra.3954s0017, Cagra.3957s0007, Cagra.4003s0016, Cagra.4006s0006, Cagra.4031s0040, Cagra.4031s0050, Cagra.4084s0002, Cagra.4091s0021, Cagra.4205s0011, Cagra.4273s0004, Cagra.4290s0012, Cagra.4318s0001, Cagra.4395s0030, Cagra.4395s0099, Cagra.4395s0111, Cagra.4396s0008, Cagra.4399s0008, Cagra.4440s0004, Cagra.4441s0003, Cagra.4546s0001, Cagra.4714s0005, Cagra.4849s0005, Cagra.4909s0037, Cagra.4936s0001, Cagra.4960s0002,
Cagra.4960s0004, Cagra.5058s0004, Cagra.5070s0002, Cagra.5164s0001, Cagra.5172s0004, Cagra.5249s0003, Cagra.5249s0004, Cagra.5380s0003, Cagra.5414s0005, Cagra.5497s0025, Cagra.5557s0006, Cagra.5588s0018, Cagra.5641s0038, Cagra.5647s0055, Cagra.5742s0020, Cagra.5862s0004, Cagra.5868s0001, Cagra.5905s0002, Cagra.5950s0004, Cagra.6011s0017, Cagra.6103s0001, Cagra.6133s0009, Cagra.6133s0011, Cagra.6164s0004, Cagra.6254s0029,
Cagra.6254s0047, Cagra.6296s0011, Cagra.6304s0001, Cagra.6304s0002, Cagra.6571s0004, Cagra.6622s0009, Cagra.6767s0002, Cagra.7127s0003, Cagra.7250s0009, Cagra.7309s0006, Cagra.7352s0013, Cagra.7354s0011, Cagra.7354s0012, Cagra.7865s0010, Cagra.7865s0013, Cagra.7999s0005, Cagra.8004s0001, Cagra.8024s0004, Cagra.8472s0005, Cagra.8940s0001, Cagra.8967s0002, Cagra.9162s0003, Cagra.9501s0004, Cagra.9553s0009, Cagra.9571s0003,
Cagra.9701s0003, Cagra.9785s0006
